Ethanolamine degradation in Desulfosporosinus meridiei DSM 13257

Class: Amine and polyamine degradation. Proteins placed by automatic annotation (unreviewed entries).

Member: ethanolamine ammonia-lyase (EC 4.3.1.7). Genes: eutC (Desmer_1750, J7IPE8), eutC (Desmer_1613, J7IPN7), eutB (Desmer_1612, J7ITU7), eutB (Desmer_1749, J7IYD5)
  ethanolamine = acetaldehyde + NH4(+) [RHEA:15313]
